A KEGG organism pathway
Organism: Bipolaris sorokiniana (Eukaryotes > Fungi > Ascomycetes > Dothideomycetes)
Projected from a reference pathway through KEGG orthologs, so not all of it need apply to this organism.

## Reaction sequence 1
Step 1: UMP <=> UDP. ATP + UMP <=> ADP + UDP (R00158, EC 2.7.4.14). Catalysed by UMP-CMP kinase: COCSADRAFT_95193.
Step 2: UDP <=> UTP. ATP + UDP <=> ADP + UTP (R00156, EC 2.7.4.6). Catalysed by nucleoside-diphosphate kinase: COCSADRAFT_23633.
Step 3: UTP => CTP. ATP + UTP + Ammonia <=> ADP + Orthophosphate + CTP (R00571, EC 6.3.4.2). Catalysed by CTP synthase: COCSADRAFT_37655. Alternatively: ATP + UTP + L-Glutamine + H2O <=> ADP + Orthophosphate + CTP + L-Glutamate (R00573, EC 6.3.4.2). Catalysed by CTP synthase: COCSADRAFT_37655.
Step 4: CTP <=> CDP. ATP + CDP <=> ADP + CTP (R00570, EC 2.7.4.6). Catalysed by nucleoside-diphosphate kinase: COCSADRAFT_23633.

## Reaction sequence 2
Step 1: ADP => dADP. dADP + Thioredoxin disulfide + H2O <=> Thioredoxin + ADP (R02017, EC 1.17.4.1). Catalysed by ribonucleoside-diphosphate reductase subunit M1: COCSADRAFT_33284; ribonucleoside-diphosphate reductase subunit M2: COCSADRAFT_181130.
Step 2: dADP => dATP. ATP + dADP <=> ADP + dATP (R01137, EC 2.7.4.6). Catalysed by nucleoside-diphosphate kinase: COCSADRAFT_23633.
Step 3: New starting compound: GDP => dGDP. dGDP + Thioredoxin disulfide + H2O <=> GDP + Thioredoxin (R02019, EC 1.17.4.1). Catalysed by ribonucleoside-diphosphate reductase subunit M1: COCSADRAFT_33284; ribonucleoside-diphosphate reductase subunit M2: COCSADRAFT_181130.
Step 4: dGDP => dGTP. ATP + dGDP <=> ADP + dGTP (R01857, EC 2.7.4.6). Catalysed by nucleoside-diphosphate kinase: COCSADRAFT_23633.
Step 5: New starting compound: CDP => dCDP. dCDP + Thioredoxin disulfide + H2O <=> Thioredoxin + CDP (R02024, EC 1.17.4.1). Catalysed by ribonucleoside-diphosphate reductase subunit M1: COCSADRAFT_33284; ribonucleoside-diphosphate reductase subunit M2: COCSADRAFT_181130.
Step 6: dCDP <=> dCTP. ATP + dCDP <=> ADP + dCTP (R02326, EC 2.7.4.6). Catalysed by nucleoside-diphosphate kinase: COCSADRAFT_23633.
Step 7: New starting compound: UDP => dUDP. dUDP + Thioredoxin disulfide + H2O <=> Thioredoxin + UDP (R02018, EC 1.17.4.1). Catalysed by ribonucleoside-diphosphate reductase subunit M1: COCSADRAFT_33284; ribonucleoside-diphosphate reductase subunit M2: COCSADRAFT_181130.
Step 8: dUDP <=> dUTP. ATP + dUDP <=> ADP + dUTP (R02331, EC 2.7.4.6). Catalysed by nucleoside-diphosphate kinase: COCSADRAFT_23633.

## Reaction sequence 3
Step 1: L-Glutamine => Carbamoyl phosphate. 2 ATP + L-Glutamine + HCO3- + H2O <=> 2 ADP + Orthophosphate + L-Glutamate + Carbamoyl phosphate (R00575, EC 6.3.5.5). Catalysed by carbamoyl-phosphate synthase large subunit: COCSADRAFT_37906; carbamoyl-phosphate synthase / aspartate carbamoyltransferase: COCSADRAFT_78202.
Step 2: Carbamoyl phosphate => N-Carbamoyl-L-aspartate. Carbamoyl phosphate + L-Aspartate <=> Orthophosphate + N-Carbamoyl-L-aspartate (R01397, EC 2.1.3.2). Catalysed by carbamoyl-phosphate synthase / aspartate carbamoyltransferase: COCSADRAFT_78202.
Step 3: N-Carbamoyl-L-aspartate <=> (S)-Dihydroorotate. (S)-Dihydroorotate + H2O <=> N-Carbamoyl-L-aspartate (R01993, EC 3.5.2.3). Catalysed by dihydroorotase: COCSADRAFT_137881.
Step 4: (S)-Dihydroorotate <=> Orotate. (S)-Dihydroorotate + Fumarate <=> Orotate + Succinate (R01867, EC 1.3.98.1). Catalysed by dihydroorotate dehydrogenase (fumarate): COCSADRAFT_162941. Alternatively: (S)-Dihydroorotate + Quinone <=> Orotate + Hydroquinone (R01868, EC 1.3.5.2). Catalysed by dihydroorotate dehydrogenase: COCSADRAFT_36224.
Step 5: Orotate + 5-Phospho-alpha-D-ribose 1-diphosphate <=> Orotidine 5'-phosphate. Orotidine 5'-phosphate + Diphosphate <=> Orotate + 5-Phospho-alpha-D-ribose 1-diphosphate (R01870, EC 2.4.2.10). Catalysed by orotate phosphoribosyltransferase: COCSADRAFT_313750; uridine monophosphate synthetase: COCSADRAFT_179464.
Step 6: Orotidine 5'-phosphate => UMP. Orotidine 5'-phosphate <=> UMP + CO2 (R00965, EC 4.1.1.23). Catalysed by uridine monophosphate synthetase: COCSADRAFT_179464.

## Reaction sequence 4 (genes listed for only part of it)
Step 1: UDP => dUDP. Reaction R02018 (COCSADRAFT_33284, COCSADRAFT_181130), as in step 7 of reaction sequence 2.
Step 2: dUDP <=> dUTP. Reaction R02331 (COCSADRAFT_23633), as in step 8 of reaction sequence 2.
Step 3: dUTP => dUMP. dUTP + H2O <=> dUMP + Diphosphate (R02100, EC 3.6.1.23). Catalysed by dUTP diphosphatase: COCSADRAFT_182249.
Step 4: dUMP => dTMP. dUMP + 5,10-Methylenetetrahydrofolate <=> Dihydrofolate + dTMP (R02101, EC 2.1.1.45). Catalysed by thymidylate synthase: COCSADRAFT_314531.
Step 5: dTMP => dTDP. Reaction R02094. No gene is listed for this step.
Step 6: dTDP <=> dTTP. ATP + dTDP <=> ADP + dTTP (R02093, EC 2.7.4.6). Catalysed by nucleoside-diphosphate kinase: COCSADRAFT_23633.

## Further reactions
* 5,6-Dihydrouracil <=> 3-Ureidopropionate. 5,6-Dihydrouracil + H2O <=> 3-Ureidopropionate (R02269, EC 3.5.2.2). Catalysed by dihydropyrimidinase: COCSADRAFT_256308.
* (R)-5,6-Dihydrothymine <=> (R)-3-Ureidoisobutyrate. (R)-5,6-Dihydrothymine + H2O <=> (R)-3-Ureidoisobutyrate (R03055, EC 3.5.2.2). Catalysed by dihydropyrimidinase: COCSADRAFT_256308.
* 3-Oxopropanoate => 3-Hydroxypropanoate. 3-Hydroxypropanoate + NADP+ <=> 3-Oxopropanoate + NADPH + H+ (R09289, EC 1.1.1.-). Catalysed by 3-hydroxy acid dehydrogenase / malonic semialdehyde reductase: COCSADRAFT_155785.
* Uracil => UMP. UMP + Diphosphate <=> Uracil + 5-Phospho-alpha-D-ribose 1-diphosphate (R00966, EC 2.4.2.9). Catalysed by uracil phosphoribosyltransferase: COCSADRAFT_36277, COCSADRAFT_82367.
* UMP => Uridine. UMP + H2O <=> Uridine + Orthophosphate (R00963, EC 3.1.3.5). Catalysed by 5'-nucleotidase: COCSADRAFT_79640; 5'/3'-nucleotidase: COCSADRAFT_32652.
* Uridine => UMP. ATP + Uridine <=> ADP + UMP (R00964, EC 2.7.1.48). Catalysed by uridine kinase: COCSADRAFT_155561.
* Uracil <=> Pseudouridine 5'-phosphate. Uracil + D-Ribose 5-phosphate <=> Pseudouridine 5'-phosphate + H2O (R01055, EC 4.2.1.70). Catalysed by pseudouridylate synthase / pseudouridine kinase: COCSADRAFT_137719.
* Uridine => UMP. UTP + Uridine <=> UDP + UMP (R00967). Catalysed by uridine kinase: COCSADRAFT_155561.
* Uridine => UMP. GTP + Uridine <=> GDP + UMP (R00968, EC 2.7.1.48). Catalysed by uridine kinase: COCSADRAFT_155561.
* Uridine => UMP. ITP + Uridine <=> IDP + UMP (R00970). Catalysed by uridine kinase: COCSADRAFT_155561.
* Uridine => Uracil. Uridine + H2O <=> Uracil + D-Ribose (R01080, EC 3.2.2.3). Catalysed by uridine nucleosidase: COCSADRAFT_40171.
* Uridine => UMP. dGTP + Uridine <=> dGDP + UMP (R01880). Catalysed by uridine kinase: COCSADRAFT_155561.
* Uridine => UMP. dTTP + Uridine <=> dTDP + UMP (R02097). Catalysed by uridine kinase: COCSADRAFT_155561.
* Uridine => UMP. dCTP + Uridine <=> dCDP + UMP (R02327). Catalysed by uridine kinase: COCSADRAFT_155561.
* Uridine => UMP. dUTP + Uridine <=> dUDP + UMP (R02332). Catalysed by uridine kinase: COCSADRAFT_155561.
* UDP => UMP. UDP + H2O <=> UMP + Orthophosphate (R00155, EC 3.6.1.5). Catalysed by Golgi apyrase: COCSADRAFT_214433.
* dUMP => Deoxyuridine. dUMP + H2O <=> Deoxyuridine + Orthophosphate (R02102, EC 3.1.3.5, 3.1.3.89). Catalysed by 5'-nucleotidase: COCSADRAFT_79640; 5'/3'-nucleotidase: COCSADRAFT_32652; 5'-deoxynucleotidase: COCSADRAFT_172510.
* dTMP => Thymidine. dTMP + H2O <=> Thymidine + Orthophosphate (R01569, EC 3.1.3.5, 3.1.3.89). Catalysed by 5'-nucleotidase: COCSADRAFT_79640; 5'/3'-nucleotidase: COCSADRAFT_32652; 5'-deoxynucleotidase: COCSADRAFT_172510.
* dTDP => dTMP. dTDP + H2O <=> dTMP + Orthophosphate (R02092, EC 3.6.1.5). Catalysed by Golgi apyrase: COCSADRAFT_214433.
* dTTP => dTDP. dTTP + H2O <=> dTDP + Orthophosphate (R02095, EC 3.6.1.5). Catalysed by Golgi apyrase: COCSADRAFT_214433.
* dTTP => dTMP. dTTP + H2O <=> dTMP + Diphosphate (R11323, EC 3.6.1.-). Catalysed by nucleoside triphosphate pyrophosphatase: COCSADRAFT_126815.
* UTP => UDP. UTP + H2O <=> UDP + Orthophosphate (R00159, EC 3.6.1.5). Catalysed by Golgi apyrase: COCSADRAFT_214433.
* UTP => UMP. UTP + H2O <=> UMP + Diphosphate (R00662, EC 3.6.1.-). Catalysed by nucleoside triphosphate pyrophosphatase: COCSADRAFT_126815.
* CTP => CMP. CTP + H2O <=> CMP + Diphosphate (R00515, EC 3.6.1.-). Catalysed by nucleoside triphosphate pyrophosphatase: COCSADRAFT_126815.
* Cytidine => CMP. ATP + Cytidine <=> ADP + CMP (R00513, EC 2.7.1.48). Catalysed by uridine kinase: COCSADRAFT_155561.
* CMP => Cytidine. CMP + H2O <=> Cytidine + Orthophosphate (R00511, EC 3.1.3.5). Catalysed by 5'-nucleotidase: COCSADRAFT_79640; 5'/3'-nucleotidase: COCSADRAFT_32652.
* Cytidine => CMP. UTP + Cytidine <=> UDP + CMP (R00516). Catalysed by uridine kinase: COCSADRAFT_155561.
* CMP <=> CDP. ATP + CMP <=> ADP + CDP (R00512, EC 2.7.4.14). Catalysed by UMP-CMP kinase: COCSADRAFT_95193.
* CDP => CMP. CDP + H2O <=> CMP + Orthophosphate (R00514, EC 3.6.1.5). Catalysed by Golgi apyrase: COCSADRAFT_214433.
* dCMP => dUMP. dCMP + H2O <=> dUMP + Ammonia (R01663, EC 3.5.4.12). Catalysed by dCMP deaminase: COCSADRAFT_169745.
* dCMP => Deoxycytidine. dCMP + H2O <=> Deoxycytidine + Orthophosphate (R01664, EC 3.1.3.5, 3.1.3.89). Catalysed by 5'-nucleotidase: COCSADRAFT_79640; 5'/3'-nucleotidase: COCSADRAFT_32652; 5'-deoxynucleotidase: COCSADRAFT_172510.
* dCMP <=> dCDP. ATP + dCMP <=> ADP + dCDP (R01665, EC 2.7.4.14). Catalysed by UMP-CMP kinase: COCSADRAFT_95193.
* 2'-Deoxy-5-hydroxymethylcytidine-5'-diphosphate => 2'-Deoxy-5-hydroxymethylcytidine-5'-triphosphate. 2'-Deoxy-5-hydroxymethylcytidine-5'-diphosphate + ATP <=> 2'-Deoxy-5-hydroxymethylcytidine-5'-triphosphate + ADP (R00139, EC 2.7.4.6). Catalysed by nucleoside-diphosphate kinase: COCSADRAFT_23633.
* Deoxycytidine => Deoxyuridine. Deoxycytidine + H2O <=> Deoxyuridine + Ammonia (R02485, EC 3.5.4.5). Catalysed by cytidine deaminase: COCSADRAFT_119604.
* Cytidine => CMP. GTP + Cytidine <=> GDP + CMP (R00517, EC 2.7.1.48). Catalysed by uridine kinase: COCSADRAFT_155561.
* Cytidine => CMP. dATP + Cytidine <=> dADP + CMP (R01548). Catalysed by uridine kinase: COCSADRAFT_155561.
* Cytidine => Uridine. Cytidine + H2O <=> Uridine + Ammonia (R01878, EC 3.5.4.5). Catalysed by cytidine deaminase: COCSADRAFT_119604.
* Cytidine => CMP. dGTP + Cytidine <=> dGDP + CMP (R02091). Catalysed by uridine kinase: COCSADRAFT_155561.
* Cytidine => CMP. dCTP + Cytidine <=> dCDP + CMP (R02371). Catalysed by uridine kinase: COCSADRAFT_155561.
* Cytidine => CMP. dUTP + Cytidine <=> dUDP + CMP (R02372). Catalysed by uridine kinase: COCSADRAFT_155561.
* CTP => CDP. CTP + H2O <=> CDP + Orthophosphate (R00569, EC 3.6.1.5). Catalysed by Golgi apyrase: COCSADRAFT_214433.
* Pseudouridine => Pseudouridine 5'-phosphate. ATP + Pseudouridine <=> ADP + Pseudouridine 5'-phosphate (R03315, EC 2.7.1.83). Catalysed by pseudouridylate synthase / pseudouridine kinase: COCSADRAFT_137719.
* 3'-UMP => Uridine. 3'-UMP + H2O <=> Uridine + Orthophosphate (R01877, EC 3.1.3.6). Catalysed by 5'/3'-nucleotidase: COCSADRAFT_32652.
* 3'-CMP => Cytidine. 3'-CMP + H2O <=> Cytidine + Orthophosphate (R02370, EC 3.1.3.6). Catalysed by 5'/3'-nucleotidase: COCSADRAFT_32652.

The pathway described above: Pyrimidine metabolism - Bipolaris sorokiniana
KEGG pathway bsc00240
Class: Metabolism > Nucleotide metabolism

## Modules complete in this genome
* Pyrimidine ribonucleotide biosynthesis, UMP => UDP/UTP,CDP/CTP (M00052)
* Deoxyribonucleotide biosynthesis, ADP/GDP/CDP/UDP => dATP/dGTP/dCTP/dUTP (M00053)
